Organism: Anaerotignum neopropionicum. Proteins placed by automatic annotation (unreviewed entries).

Sub-pathway: L-valine from pyruvate
Step 1 of 4: acetolactate synthase (EC 2.2.1.6). Genes: ilvB (CLNEO_27200, A0A136WBG6), ilvH (CLNEO_27190, A0A136WBG8)
  2 pyruvate + H(+) = (2S)-2-acetolactate + CO2 [RHEA:25249]
Step 2 of 4: ketol-acid reductoisomerase (NADP(+)) (EC 1.1.1.86); ketol-acid reductoisomerase [NAD(P)(+)] (EC 1.1.1.383). Genes: ilvC (CLNEO_27180, A0A136WBH6)
  (2R)-2,3-dihydroxy-3-methylbutanoate + NADP(+) = (2S)-2-acetolactate + NADPH + H(+) [RHEA:22068]
  (2R,3R)-2,3-dihydroxy-3-methylpentanoate + NADP(+) = (S)-2-ethyl-2-hydroxy-3-oxobutanoate + NADPH + H(+) [RHEA:13493]
Step 3 of 4: dihydroxy-acid dehydratase (EC 4.2.1.9). Genes: ilvD_1 (CLNEO_17130, A0A136WDU4)
  (2R,3R)-2,3-dihydroxy-3-methylpentanoate = (S)-3-methyl-2-oxopentanoate + H2O [RHEA:27694]
  (2R)-2,3-dihydroxy-3-methylbutanoate = 3-methyl-2-oxobutanoate + H2O [RHEA:24809]

Pathway: L-valine biosynthesis (amino-acid biosynthesis) in Anaerotignum neopropionicum.
